One subsystem of EMBL GEMs Hamadaea tsunoensis DSM 44101, a genome-scale metabolic model of Hamadaea tsunoensis DSM 44101: 11 reactions and 8 genes.
The model file names no subsystems; reactions are grouped by the subsystem or pathway that their identifiers have in BiGG, VMH, KEGG or MetaCyc, so a group may be only a fragment of its pathway.

- Starch => Dextrin in the extracellular space. Alpha amylase (EC 3.2.1.1), encoded by WP_084557909.1.
- H2O + NAD+ + Propanal => 2 H+ + NADH + Propionate (n-C3:0) in the cytosol. Aldehyde dehydrogenase  propanal  NAD, encoded by WP_027342616.1.
- H2O + NAD+ + Aminoacetaldehyde => Glycine + H+ + NADH in the cytosol. Aldehyde dehydrogenase  aminoacetaldehyde  NAD, encoded by WP_027342616.1.
- H2O + NAD+ + Hexanal => 2 H+ + Hexanoate (n-C6:0) + NADH in the cytosol. Aldehyde dehydrogenase  hexanal  NAD (EC 1.2.1.3, 1.2.1.36, 1.2.1.48), encoded by WP_027342616.1.
- L-Arabinose + H+ + NADPH <=> NADP+ + L Arabinitol in the cytosol. Arabinose reductase (EC 1.1.1.2, 1.1.1.21), encoded by WP_027342312.1.
- H2O + Cellobiose => 2 D-Glucose in the extracellular space. Beta glucosidase  cellobiose (EC 3.2.1.21, 3.2.1.74), encoded by WP_027343559.1.
- H2O + Alpha Methyl D glucoside => D-Glucose + Methanol in the extracellular space. Beta glucosidase  methyl alpha D glucoside (EC 3.2.1.21), encoded by WP_027343559.1.
- H2O + Beta Methylglucoside => D-Glucose + Methanol in the extracellular space. Beta glucosidase (EC 3.2.1.21), encoded by WP_027343559.1.
- 3 H2O + Alpha L Arabinan => 3 L-Arabinose in the extracellular space. Alpha N arabinofuranosidase, encoded by WP_027346460.1.
- H2O + Salicin 6-phosphate => D-Glucose 6-phosphate + 2 Hydroxymethyl phenol in the cytosol. Salicin 6 phosphate glucohydrolase (EC 3.2.1.86), encoded by WP_027345505.1 or WP_027346062.1.
- H+ + L-tartrate => CO2 + (R)-Glycerate in the cytosol. Tartrate decarboxylase (EC 4.1.1.73), encoded by WP_027345029.1.

Subsystem: Carbohydrates and related molecules